Cellular respiration > oxidative phosphorylation > NADH dehydrogenase complex > non-core components > NduFS5 component
Galdieria sulphuraria, MapMan bin assignment (Mercator4 X4, Ensembl Plants 39)

Identifier: 2.4.1.4.4
Parent bin: Cellular respiration > oxidative phosphorylation > NADH dehydrogenase complex > non-core components

Genes assigned to this bin (1):
- Gasu_16920 (NADH dehydrogenase (ubiquinone) Fe-S protein 5)
